A KEGG organism pathway
Organism: Candidatus Nitrosacidococcus tergens (Prokaryotes > Bacteria > other Gammaproteobacteria > Nitrosacidococcus)
The steps and any description are KEGG's general ones. This genome's genes are matched to them by orthology.

Reactions
- L-Leucine <=> 4-Methyl-2-oxopentanoate. L-Leucine + 2-Oxoglutarate <=> 4-Methyl-2-oxopentanoate + L-Glutamate (R01090, EC 2.6.1.42). Catalysed by branched-chain amino acid aminotransferase: ilvE (NSCAC_1682).
- Enzyme N6-(dihydrolipoyl)lysine => Enzyme N6-(lipoyl)lysine. Enzyme N6-(dihydrolipoyl)lysine + NAD+ <=> Enzyme N6-(lipoyl)lysine + NADH + H+ (R07618, EC 1.8.1.4). Catalysed by dihydrolipoyl dehydrogenase: lpdA (NSCAC_0545).
- (S)-3-Hydroxyisobutyrate <=> (S)-Methylmalonate semialdehyde. (S)-3-Hydroxyisobutyrate + NAD+ <=> (S)-Methylmalonate semialdehyde + NADH + H+ (R05066, EC 1.1.1.31). Catalysed by 3-hydroxyisobutyrate dehydrogenase: NSCAC_0680.
- L-Valine <=> 3-Methyl-2-oxobutanoic acid. L-Valine + 2-Oxoglutarate <=> 3-Methyl-2-oxobutanoic acid + L-Glutamate (R01214, EC 2.6.1.42). Catalysed by branched-chain amino acid aminotransferase: ilvE.
- L-Isoleucine <=> (S)-3-Methyl-2-oxopentanoic acid. L-Isoleucine + 2-Oxoglutarate <=> (S)-3-Methyl-2-oxopentanoic acid + L-Glutamate (R02199, EC 2.6.1.42). Catalysed by branched-chain amino acid aminotransferase: ilvE.

Compounds on the reference map, across all species
Acetyl-CoA; Thiamin diphosphate; Succinyl-CoA; Propanoyl-CoA; L-Leucine; 3-Methyl-2-oxobutanoic acid; Acetoacetate; L-Valine; 4-Methyl-2-oxopentanoate; Acetoacetyl-CoA; 2-Methyl-3-oxopropanoate; (S)-3-Hydroxy-3-methylglutaryl-CoA; L-Isoleucine; 2-Methylpropanoyl-CoA; (S)-3-Methyl-2-oxopentanoic acid; (S)-Methylmalonyl-CoA; (R)-3-Amino-2-methylpropanoate; (R)-Methylmalonyl-CoA; Methylmalonate; 3-Methylbutanoyl-CoA; 3-Methylcrotonyl-CoA; 3-Methylglutaconyl-CoA; L-3-Aminoisobutanoate; 2-Methylacetoacetyl-CoA; 2-Methylbut-2-enoyl-CoA; 2-Methylprop-2-enoyl-CoA; (2S,3S)-3-Hydroxy-2-methylbutanoyl-CoA; Branched chain fatty acid; 3-Hydroxyisovaleryl-CoA; (S)-3-Hydroxyisobutyryl-CoA; (S)-3-Hydroxyisobutyrate; (S)-Methylmalonate semialdehyde; Enzyme N6-(lipoyl)lysine; Enzyme N6-(dihydrolipoyl)lysine; 3-Methyl-1-hydroxybutyl-ThPP; [Dihydrolipoyllysine-residue (2-methylpropanoyl)transferase] S-(3-methylbutanoyl)dihydrolipoyllysine; 2-Methyl-1-hydroxypropyl-ThPP; [Dihydrolipoyllysine-residue (2-methylpropanoyl)transferase] S-(2-methylpropanoyl)dihydrolipoyllysine; 2-Methyl-1-hydroxybutyl-ThPP; [Dihydrolipoyllysine-residue (2-methylpropanoyl)transferase] S-(2-methylbutanoyl)dihydrolipoyllysine; (S)-2-Methylbutanoyl-CoA; 3-Hydroxyisovalerate

Name of this pathway: Valine, leucine and isoleucine degradation - Candidatus Nitrosacidococcus tergens
KEGG pathway ntg00280
Class: Metabolism > Amino acid metabolism

Related pathways
- Citrate cycle (TCA cycle); Pyrimidine metabolism; Valine, leucine and isoleucine biosynthesis; Propanoate metabolism; Terpenoid backbone biosynthesis
